# Protein translocation > peroxisome > importomer translocation system > receptor monoubiquitination system > membrane anchor component Pex22

Organism: Lonicera japonica
Source: MapMan bin assignment (PLAZA 5.0)

Genes assigned to this bin (3):
- Lj1A756G86
- Lj3A852T54
- Lj8A122T60

Identifier: 23.4.1.3.3
Parent bin: Protein translocation > peroxisome > importomer translocation system > receptor monoubiquitination system
